One subsystem of 1206721.4 (emmamglass/ProbioticsAndWomensHealth), a genome-scale metabolic model of Nocardia asiatica NBRC 100129: 27 reactions and 85 genes.
The model file names no subsystems; reactions are grouped by the subsystem or pathway that their identifiers have in BiGG, VMH, KEGG or MetaCyc, so a group may be only a fragment of its pathway.
The model names genes by KEGG entries, such as noz:DMB37_32005. These are probably homologs, not this organism's own genes.

reaction | equation | compartment | EC | gene rule | PMID
ATP:alpha-D-glucose 6-phosphotransferase | ATP + ALPHA-D-GLUCOSE <=> 6-O-phosphonato-alpha-D-glucopyranose + ADP + H+ | cytosol | 2.7.1.1, 2.7.1.2 | noz:DMB37_32005 or chm:B842_08840 or ttr:Tter_0018 or ncy:NOCYR_1343 or nbr:O3I_039370 or nbr:O3I_038955 or pfib:PI93_022365 | -
RXN-6182 | 6-O-phosphonato-alpha-D-glucopyranose <=> 6-O-phosphonato-beta-D-fructofuranose | cytosol | 5.3.1.9 | plab:C6361_13805 or noz:DMB37_16510 or sniv:SFSGTM_15350 | -
6-phosphofructokinase | 6-O-phosphonato-beta-D-fructofuranose + ATP <=> ADP + H+ + 1,6-di-O-phosphonato-beta-D-fructofuranose | cytosol | 2.7.1.11 | nod:FOH10_14935 or noz:DMB37_10830 | -
1,6-Diphosphofructose aldolase | 1,6-di-O-phosphonato-beta-D-fructofuranose <=> Glycerone-phosphate + Glyceraldehyde3-phosphate | cytosol | 4.1.2.13 | noz:DMB37_18165 or ncy:NOCYR_5230 or ntr:B0W44_17145 | -
Triosephosphate Isomerase | Glyceraldehyde3-phosphate <=> Glycerone-phosphate | cytosol | 5.3.1.1 | ncy:NOCYR_3475 | -
3-phosphoglyceraldehyde dehydrogenase | NAD + Phosphate + Glyceraldehyde3-phosphate <=> 1,3-Bisphospho-D-glycerate + NADH + H+ | cytosol | 1.2.1.12, 1.2.1.59 | ncy:NOCYR_2506 or nno:NONO_c44810 | -
3-PGK | ATP + 3-Phosphoglycerate <=> ADP + 1,3-Bisphospho-D-glycerate | cytosol | 2.7.2.3 | ncy:NOCYR_3476 or dsd:GD606_04755 | -
D-fructose 1,6-diphosphatase | H2O + 1,6-di-O-phosphonato-beta-D-fructofuranose <=> Phosphate + 6-O-phosphonato-beta-D-fructofuranose | cytosol | 3.1.3.11 | noz:DMB37_14890 or noz:DMB37_00995 | -
Glucokinase | beta-D-Glucose + ATP <=> beta-D-Glucose 6-phosphate + ADP + H+ | cytosol | 2.7.1.1, 2.7.1.2 | noz:DMB37_32005 or chm:B842_08840 or ttr:Tter_0018 or ncy:NOCYR_1343 or nbr:O3I_039370 or nbr:O3I_038955 or pfib:PI93_022365 | -
Glucose-6-Phosphate Isomerase | D-glucose-6-phosphate <=> beta-D-Glucose 6-phosphate | cytosol | 5.1.3.15, 5.3.1.9 | plab:C6361_13805 or noz:DMB37_16510 or sniv:SFSGTM_15350 | -
Glucose-6-Phosphate Isomerase | beta-D-Glucose 6-phosphate <=> D-fructose-6-phosphate | cytosol | 5.3.1.9 | plab:C6361_13805 or noz:DMB37_16510 or sniv:SFSGTM_15350 | -
Enzyme N6-(Dihydrolipoyl)Lysine:Nad+ Oxidoreductase; Dihydrolipoyl Dehydrogenase | Dihydrolipoamide-E + NAD <=> Enzyme N6-(lipoyl)lysine + NADH + H+ | cytosol | 1.8.1.4 | dru:Desru_3401 or tbh:Tbon_11270 or neo:CYG48_08060 or noz:DMB37_18295 | -
2-Phospho-D-glycerate 2,3-phosphomutase | 3-Phosphoglycerate <=> 2-Phospho-D-glycerate | cytosol | 5.4.2.1, 5.4.2.11, 5.4.2.12 | tig:THII_3736 or mtw:CQW49_16905 or mph:MLP_17010 or plab:C6361_12845 or ncy:NOCYR_4993 or noz:DMB37_07705 or vaa:AX767_06645 or led:BBK82_17495 or noz:DMB37_21320 or ata:AWN88_16655 or scb:SCAB_53341 | -
14-3-2-protein | 2-Phospho-D-glycerate <=> H2O + Phosphoenolpyruvate | cytosol | 4.2.1.11 | nfa:NFA_48590 or pfla:Pflav_081640 | -
ATP:pyruvate 2-O-phosphotransferase | ADP + Phosphoenolpyruvate + H+ <=> ATP + Pyruvate | cytosol | 2.7.1.40 | mlp:MLM_2537 or nbr:O3I_012450 | -
pyruvate dehydrogenase E1 component alpha subunit | Pyruvate + TPP + H+ => CO2 + 2-Hydroxyethyl-ThPP | cytosol | 1.2.4.1, 2.2.1.6, 4.1.1.1 | nbr:O3I_041035 or nbr:O3I_031910 or nah:F5544_14400 or nod:FOH10_15075 or noz:DMB37_26880 or noz:DMB37_26875 or nod:FOH10_15080 or nfa:NFA_42320 or rha:RHA1_ro00542 | -
2-(alpha-Hydroxyethyl)thiamine diphosphate:lipoamide | Lipoamide + 2-Hydroxyethyl-ThPP <=> TPP + S-Acetyldihydrolipoamide | cytosol | 1.2.4.1 | nah:F5544_14400 or nod:FOH10_15075 or noz:DMB37_26880 or noz:DMB37_26875 or nod:FOH10_15080 or rha:RHA1_ro00542 | -
DIHYDLIPACETRANS-RXN | Acetyl-CoA + Dihydrolipoamide <=> S-Acetyldihydrolipoamide + CoA | cytosol | 2.3.1.12 | aak:AA2016_5921 or nsr:NS506_04414 or vmo:VMUT_1161 or lmoi:VV02_03290 or nbr:O3I_005965 | -
pyruvate synthase | CoA + Pyruvate + 2 Oxidizedferredoxin <=> CO2 + Acetyl-CoA + H+ + 2 Reducedferredoxin | cytosol | 1.2.7.-, 1.2.7.1 | noz:DMB37_07590 or nbr:O3I_028530 | -
Acetate--Coa Ligase (Adp-Forming) | ATP + CoA + Acetate <=> ADP + Phosphate + Acetyl-CoA | cytosol | 6.2.1.13 | rci:RCIX1774 | -
Gtp:Oxaloacetate Carboxy-Lyase (Adding Gtp;Phosphoenolpyruvate-Forming) | Oxaloacetate + GTP <=> CO2 + GDP + Phosphoenolpyruvate | cytosol | 4.1.1.32 | nah:F5544_44170 | -
ALCOHOL-DEHYDROG-RXN | Ethanol + NAD <=> NADH + H+ + Acetaldehyde | cytosol | 1.1.1.1, 1.1.1.71 | scu:SCE1572_03395 or sen:SACE_2379 or msm:MSMEG_6616 or nfa:NFA_38820 or hya:HY04AAS1_1631 or noz:DMB37_13060 or nfa:NFA_35620 or nah:F5544_20310 or btk:BT9727_0165 or scl:sce0475 or nad:NCTC11293_02548 or bts:Btus_1061 or bll:BLJ_0603 | -
Aldehyde Dehydrogenase, Putative (Aldh) | H2O + NAD + Acetaldehyde <=> NADH + Acetate + 2 H+ | cytosol | 1.2.1.3, 1.2.1.5 | sld:T261_0279 or noz:DMB37_00275 or noz:DMB37_26655 or noz:DMB37_19735 | -
Acetyl-Coa Synthetase | ATP + CoA + Acetate => PPi + AMP + Acetyl-CoA + H+ | cytosol | 6.2.1.1 | lok:Loa_02491 or mhd:Marky_1817 or sacc:EYD13_19960 or nbr:O3I_031205 or nod:FOH10_15085 | -
Aldehyde Dehydrogenase, Putative / Antiquitin, Putative | H2O + NADP + Acetaldehyde <=> NADPH + Acetate + 2 H+ | cytosol | 1.2.1.3, 1.2.1.4, 1.2.1.5 | ncy:NOCYR_4581 or rha:RHA1_ro01724 | -
Phosphoglucomutase | Glucose-1-phosphate <=> D-glucose-6-phosphate | cytosol | 5.4.2.2, 5.4.2.5 | nah:F5544_35785 or salx:SALLE_v1c03860 | -
Itp:Oxaloacetate Carboxy-Lyase (Adding Itp; Phosphoenolpyruvate-Forming) | Oxaloacetate + ITP => CO2 + Phosphoenolpyruvate + IDP | cytosol | 4.1.1.32 | nah:F5544_44170 | -

Genes: noz:DMB37_18165, ncy:NOCYR_5230, ntr:B0W44_17145, noz:DMB37_32005, chm:B842_08840, ttr:Tter_0018, ncy:NOCYR_1343, nbr:O3I_039370, nbr:O3I_038955, pfib:PI93_022365, nfa:NFA_48590, pfla:Pflav_081640, ncy:NOCYR_2506, nno:NONO_c44810, dru:Desru_3401, tbh:Tbon_11270, neo:CYG48_08060, noz:DMB37_18295, ncy:NOCYR_3476, dsd:GD606_04755, mlp:MLM_2537, nbr:O3I_012450, aak:AA2016_5921, nsr:NS506_04414, vmo:VMUT_1161, lmoi:VV02_03290, nbr:O3I_005965, tig:THII_3736, mtw:CQW49_16905, mph:MLP_17010, plab:C6361_12845, ncy:NOCYR_4993, noz:DMB37_07705, vaa:AX767_06645, led:BBK82_17495, noz:DMB37_21320, ata:AWN88_16655, scb:SCAB_53341, nbr:O3I_041035, nbr:O3I_031910, nah:F5544_14400, nod:FOH10_15075, noz:DMB37_26880, noz:DMB37_26875, nod:FOH10_15080, nfa:NFA_42320, rha:RHA1_ro00542, scu:SCE1572_03395, sen:SACE_2379, msm:MSMEG_6616, nfa:NFA_38820, hya:HY04AAS1_1631, noz:DMB37_13060, nfa:NFA_35620, nah:F5544_20310, btk:BT9727_0165, scl:sce0475, nad:NCTC11293_02548, bts:Btus_1061, bll:BLJ_0603, nah:F5544_35785, salx:SALLE_v1c03860, lok:Loa_02491, mhd:Marky_1817, sacc:EYD13_19960, nbr:O3I_031205, nod:FOH10_15085, nod:FOH10_14935, noz:DMB37_10830, sld:T261_0279, noz:DMB37_00275, noz:DMB37_26655, noz:DMB37_19735, plab:C6361_13805, noz:DMB37_16510, sniv:SFSGTM_15350, noz:DMB37_14890, noz:DMB37_00995, ncy:NOCYR_3475, noz:DMB37_07590, nbr:O3I_028530, nah:F5544_44170, ncy:NOCYR_4581, rha:RHA1_ro01724, rci:RCIX1774

Subsystem: Glycolysis / Gluconeogenesis